Organism: Rhodococcus pyridinivorans. Proteins placed by automatic annotation (unreviewed entries).

Sub-pathway: L-homocysteine from O-succinyl-L-homoserine
Step 1 of 1. Genes: metZ (INP59_19165, A0A7M2XJZ4)
  O-succinyl-L-homoserine + hydrogen sulfide = L-homocysteine + succinate [RHEA:27826]

Sub-pathway: L-homoserine from L-aspartate
Step 1 of 3: aspartate kinase (EC 2.7.2.4). Genes: INP59_01800 (A0A495NHC2)
  L-aspartate + ATP = 4-phospho-L-aspartate + ADP [RHEA:23776]
Step 2 of 3: aspartate-semialdehyde dehydrogenase (EC 1.2.1.11). Genes: asd (INP59_01805, A0A7T7RNX7)
  L-aspartate 4-semialdehyde + phosphate + NADP(+) = 4-phospho-L-aspartate + NADPH + H(+) [RHEA:24284]
Step 3 of 3: homoserine dehydrogenase (EC 1.1.1.3). Genes: INP59_08065 (A0A7T7LLM6)
  L-homoserine + NAD(+) = L-aspartate 4-semialdehyde + NADH + H(+) [RHEA:15757]
  L-homoserine + NADP(+) = L-aspartate 4-semialdehyde + NADPH + H(+) [RHEA:15761]

Sub-pathway: L-methionine from L-homocysteine (MetE route)
Step 1 of 1: 5-methyltetrahydropteroyltriglutamate--homocysteine S-methyltransferase (EC 2.1.1.14). Genes: metE (INP59_19315, A0A7M2XME5)
  5-methyltetrahydropteroyltri-L-glutamate + L-homocysteine = tetrahydropteroyltri-L-glutamate + L-methionine [RHEA:21196]

Sub-pathway: L-methionine from L-homocysteine (MetH route)
Step 1 of 1: methionine synthase (EC 2.1.1.13). Genes: metH (INP59_12175, A0A7M2XVE6)
  (6S)-5-methyl-5,6,7,8-tetrahydrofolate + L-homocysteine = (6S)-5,6,7,8-tetrahydrofolate + L-methionine [RHEA:11172]

Sub-pathway: O-acetyl-L-homoserine from L-homoserine
Step 1 of 1: homoserine O-acetyltransferase (EC 2.3.1.31). Genes: metXA (INP59_16585, A0A7T7LFB9)
  L-homoserine + acetyl-CoA = O-acetyl-L-homoserine + CoA [RHEA:13701]

Not placed at a step:
Other members. Genes: metE (INP59_18620, A0A7M2XJK8)

Pathway: L-methionine biosynthesis via de novo pathway (amino-acid biosynthesis) in Rhodococcus pyridinivorans.
